Solute transport > carrier-mediated transport > BART superfamily > BASS family > 2-keto acid transporter (BAT)
Triticum dicoccoides, MapMan bin assignment (PLAZA 5.0)

Identifier: 24.2.5.1.1
Parent bin: Solute transport > carrier-mediated transport > BART superfamily > BASS family

Genes assigned to this bin (8):
TRIDC1AG056820 TRIDC1BG065280 TRIDC5BG049780 LOC119302508 TRIDC6BG016250 LOC119268495 TRIDC6AG010920 TRIDC3BG039270
